Novobiocin biosynthesis - Tamlana sp. s12
KEGG pathway tay00401
Organism: Tamlana sp. s12 (Prokaryotes > Bacteria > Bacteroidota > Tamlana)
Derived from the reference map by orthology, which does not show that the pathway is active here.
Class: Metabolism > Biosynthesis of other secondary metabolites

Reactions
  L-Tyrosine <=> 3-(4-Hydroxyphenyl)pyruvate. L-Tyrosine + 2-Oxoglutarate <=> 3-(4-Hydroxyphenyl)pyruvate + L-Glutamate (R00734, EC 2.6.1.1, 2.6.1.9). Catalysed by aspartate aminotransferase: JJL45_06870, JJL45_14775; histidinol-phosphate aminotransferase: hisC (JJL45_10805).
  Prephenate => 3-(4-Hydroxyphenyl)pyruvate. Prephenate + NAD+ <=> 3-(4-Hydroxyphenyl)pyruvate + CO2 + NADH + H+ (R01728, EC 1.3.1.12). Catalysed by prephenate dehydrogenase: JJL45_00050.
